Glutathione biosynthesis in Falseniella ignava CCUG 37419

Class: Sulfur metabolism. Proteins placed by automatic annotation (unreviewed entries).

Sub-pathway: glutathione from L-cysteine and L-glutamate
Step 1 of 2: glutamate--cysteine ligase (EC 6.3.2.2). Genes: HMPREF9707_00263 (K1M7L6)
  L-cysteine + L-glutamate + ATP = gamma-L-glutamyl-L-cysteine + ADP + phosphate + H(+) [RHEA:13285]
